Organism: Sandaracinus amylolyticus. Proteins placed by automatic annotation (unreviewed entries).

Sub-pathway: CTP from cytidine
Step 1 of 3: uridine/cytidine kinase (EC 2.7.1.48). Genes: udk (DB32_006966, A0A0F6W849)
  uridine + ATP = UMP + ADP + H(+) [RHEA:16825]
  cytidine + ATP = CMP + ADP + H(+) [RHEA:24674]

Pathway: CTP biosynthesis via salvage pathway (pyrimidine metabolism) in Sandaracinus amylolyticus.
